Cornified envelope formation - Clinocottus analis (woolly sculpin)
KEGG pathway cana04382
Organism: Clinocottus analis (woolly sculpin) (Eukaryotes > Animals > Fishes > other Teleostei)
The steps and any description are KEGG's general ones. This genome's genes are matched to them by orthology.
Class: Organismal Systems > Development and regeneration

Interactions and regulation (reference wiring, genes placed by orthology):
Ultra-long-chain omega-hydroxy fatty acid binds dsg2.1/137781424 [DSG2].

Genes:
sptlc3 (137779892): serine palmitoyltransferase [K00654; EC 2.3.1.50]
sptlc1 (137783776): serine palmitoyltransferase [K00654; EC 2.3.1.50]
sptlc2b (137785548): serine palmitoyltransferase [K00654; EC 2.3.1.50]
137787483: serine palmitoyltransferase [K00654; EC 2.3.1.50]
ugcg (137779326): ceramide glucosyltransferase [K00720; EC 2.4.1.80]
gba1 (137781244): glucosylceramidase [K01201; EC 3.2.1.45]
furina (137787122): furin [K01349; EC 3.4.21.75]
furinb (137803629): furin [K01349; EC 3.4.21.75]
137779533: calpain-1 catalytic subunit-like [K01367; EC 3.4.22.52]
137786139: calpain-1 catalytic subunit-like [K01367; EC 3.4.22.52]
137802954: calpain-2 catalytic subunit-like [K01367; EC 3.4.22.52]
padi2 (137796605): protein-arginine deiminase [K01481; EC 3.5.3.15]
hal (137804326): histidine ammonia-lyase [K01745; EC 4.3.1.3]
ppp2r1bb (137790496): serine/threonine-protein phosphatase 2A regulatory subunit A [K03456]
137779572: serine/threonine-protein phosphatase 2A regulatory subunit B [K04354]
ppp2r2ab (137783875): serine/threonine-protein phosphatase 2A regulatory subunit B [K04354]
ppp2r2ba (137790210): serine/threonine-protein phosphatase 2A regulatory subunit B [K04354]
137792181: serine/threonine-protein phosphatase 2A regulatory subunit B [K04354]
ppp2r2ca (137794885): serine/threonine-protein phosphatase 2A regulatory subunit B [K04354]
ppp2r2aa (137805139): serine/threonine-protein phosphatase 2A regulatory subunit B [K04354]
137791075: serine/threonine-protein phosphatase 2A catalytic subunit [K04382; EC 3.1.3.16]
ppp2cab (137802552): serine/threonine-protein phosphatase 2A catalytic subunit [K04382; EC 3.1.3.16]
137804858: serine/threonine-protein phosphatase 2A catalytic subunit [K04382; EC 3.1.3.16]
kdsr (137782317): 3-dehydrosphinganine reductase [K04708; EC 1.1.1.102]
tgm5l (137797003): transglutaminase 5, like [K05622; EC 2.3.2.13]
137798855: protein-glutamine gamma-glutamyltransferase E-like [K05622; EC 2.3.2.13]
abca12 (137783242): ATP-binding cassette, subfamily A (ABC1), member 12 [K05646]
137782702: claudin-10-like [K06087]
cldn10c (137782703): claudin-10 [K06087]
cldnk (137786567): claudin k [K06087]
cldn2 (137787712): claudin-2 [K06087]
137790448: claudin-4-like [K06087]
137790553: claudin-1-like [K06087]
137790686: claudin-8-like [K06087]
137790861: claudin-3-like [K06087]
137791102: uncharacterized protein isoform X1 [K06087]
cldn15a (137792210): claudin-15a [K06087]
cldn10e (137794013): claudin-10 [K06087]
137794494: claudin-19 [K06087]
137795074: claudin-9-like [K06087]
137795550: putative claudin-24 [K06087]
cldn19 (137796160): claudin-19 isoform X1 [K06087]
cldn5a (137799437): claudin 5a [K06087]
137802175: claudin-4-like [K06087]
137802854: claudin-15-like [K06087]
oclna (137783544): occludin [K06088]
si:ch73-61d6.3 (137793708): occludin [K06088]
137788431: collagen type IV alpha [K06237]
col4a4 (137790541): collagen alpha-4(IV) chain [K06237]
col4a3 (137791090): collagen alpha-5(IV) chain [K06237]
col4a6 (137792389): collagen alpha-6(IV) chain isoform X1 [K06237]
col4a5 (137792390): collagen alpha-5(IV) chain [K06237]
137793379: collagen type IV alpha [K06237]
137802245: collagen type IV alpha [K06237]
137802250: collagen type IV alpha [K06237]
col4a1 (137803359): collagen alpha-1(IV) chain [K06237]
col4a2 (137803379): collagen alpha-2(IV) chain isoform X1 [K06237]
137781353: laminin, alpha 3/5 [K06240]
lama5 (137799870): laminin subunit alpha-5 [K06240]
137796810: laminin, beta 3 [K06244]
lamc2 (137803068): laminin subunit gamma-2 [K06246]
137781998: integrin alpha 6 [K06485]
itga6a (137782653): integrin alpha-6 isoform X1 [K06485]
137788659: integrin alpha 6 [K06485]
itgb4 (137789600): integrin beta-4 isoform X1 [K06525]
137781424: desmoglein 2 [K07597]
dsg2.1 (137795638): desmoglein-2.1 [K07597]
col17a1b (137780278): collagen type XVII alpha [K07603]
137799606: collagen type XVII alpha [K07603]
si:ch211-243g18.2 (137783941): keratin, type I cytoskeletal 18 [K07604]
137803452: keratin, type I cytoskeletal 13-like isoform X1 [K07604]
137803461: keratin, type I cytoskeletal 13-like isoform X1 [K07604]
137789710: prostasin [K08664; EC 3.4.21.-]
st14 (137780823): suppressor of tumorigenicity protein 14 [K08670; EC 3.4.21.109]
st14a (137790449): suppressor of tumorigenicity protein 14 [K08670; EC 3.4.21.109]
137800521: suppressor of tumorigenicity protein 14 [K08670; EC 3.4.21.109]
ephx2 (137786593): soluble epoxide hydrolase / lipid-phosphate phosphatase [K08726; EC 3.3.2.10, 3.1.3.76]
slc27a4 (137783791): solute carrier family 27 (fatty acid transporter), member 1/4 [K08745; EC 6.2.1.-]
slc27a1a (137786667): solute carrier family 27 (fatty acid transporter), member 1/4 [K08745; EC 6.2.1.-]
137795115: solute carrier family 27 (fatty acid transporter), member 1/4 [K08745; EC 6.2.1.-]
jupa (137795144): junction plakoglobin a [K10056]
137799037: junction plakoglobin [K10056]
elovl1a (137780952): elongation of very long chain fatty acids protein 1 [K10247; EC 2.3.1.199]
elovl1b (137794638): elongation of very long chain fatty acids protein 1 [K10247; EC 2.3.1.199]
137785555: elongation of very long chain fatty acids protein 4 [K10249; EC 2.3.1.199]
137794562: elongation of very long chain fatty acids protein 4 [K10249; EC 2.3.1.199]
elovl8b (137794563): elongation of very long chain fatty acids protein 4 [K10249; EC 2.3.1.199]
elovl4a (137799557): elongation of very long chain fatty acids protein 4 [K10249; EC 2.3.1.199]
elovl8a (137804059): elongation of very long chain fatty acids protein 4 [K10249; EC 2.3.1.199]
dspa (137803628): desmoplakin-A isoform X1 [K10381]
dst (137779464): dystonin [K10382]
evplb (137787239): envoplakin [K10383]
evpla (137795060): envoplakin [K10383]
ppl (137799054): periplakin [K10386]
137780870: plectin [K10388]
pleca (137785265): plectin [K10388]
ppp2r3b (137783027): serine/threonine-protein phosphatase 2A regulatory subunit B'' [K11583]
ppp2r3a (137787517): serine/threonine-protein phosphatase 2A regulatory subunit B'' [K11583]
ppp2r3c (137787760): serine/threonine-protein phosphatase 2A regulatory subunit B'' [K11583]
ppp2r5cb (137785420): serine/threonine-protein phosphatase 2A regulatory subunit B' [K11584]
ppp2r5a (137785449): serine/threonine-protein phosphatase 2A regulatory subunit B' [K11584]
ppp2r5ca (137787465): serine/threonine-protein phosphatase 2A regulatory subunit B' [K11584]
ppp2r5b (137792010): serine/threonine-protein phosphatase 2A regulatory subunit B' [K11584]
ppp2r5eb (137802424): serine/threonine-protein phosphatase 2A regulatory subunit B' [K11584]
ppp2r5d (137803431): serine/threonine-protein phosphatase 2A regulatory subunit B' [K11584]
pkp2 (137791696): plakophilin-2 [K12642]
abhd5a (137780939): abhydrolase domain-containing protein 5 [K13699; EC 2.3.1.51]
col7a1 (137796223): collagen type VII alpha [K16628]
gba2 (137791975): non-lysosomal glucosylceramidase [K17108; EC 3.2.1.45]
137781592: protein S100-A1-like [K17274]
137785949: hydroperoxide isomerase ALOXE3-like [K18684; EC 4.2.1.152, 5.4.4.7]
s100a11 (137785133): protein S100-A11/13 [K23765]
s100u (137785203): protein S100-A16 [K23768]
cers3a (137803265): very-long-chain ceramide synthase / ultra-long-chain ceramide synthase [K24622; EC 2.3.1.297, 2.3.1.298]
cers3b (137804170): very-long-chain ceramide synthase / ultra-long-chain ceramide synthase [K24622; EC 2.3.1.297, 2.3.1.298]
137785105: plakophilin 3 [K28841]
pkp3a (137804467): plakophilin 3 [K28841]
